One subsystem of EMBL GEMs Bifidobacterium reuteri DSM 23975, a genome-scale metabolic model of Bifidobacterium reuteri DSM 23975: 29 reactions and 15 genes.
The model file names no subsystems; reactions are grouped by the subsystem or pathway that their identifiers have in BiGG, VMH, KEGG or MetaCyc, so a group may be only a fragment of its pathway.

1. Acetaldehyde reversible transport
   Acetaldehyde [extracellular space] <-> Acetaldehyde [cytosol]
   Genes: none (spontaneous)

2. D arabinose reversible transport
   D Arabinose [extracellular space] <-> D Arabinose [cytosol]

3. L arganine reversible transport via proton symport
   L-Arginine [extracellular space] + H+ [extracellular space] -> L-Arginine [cytosol] + H+ [cytosol]
   Genes: WP_044089991.1

4. Benzoate transport (diffusion)
   Benzoate [extracellular space] <-> Benzoate [cytosol]
   Genes: none (spontaneous)

5. Choline transport via proton symport
   Choline [extracellular space] + H+ [extracellular space] <-> Choline [cytosol] + H+ [cytosol]

6. CO2 transporter via diffusion
   CO2 [extracellular space] <-> CO2 [cytosol]
   Genes: none (spontaneous)

7. Deoxyadenosine transport in via proton symport
   Deoxyadenosine [extracellular space] + H+ [extracellular space] -> Deoxyadenosine [cytosol] + H+ [cytosol]
   Genes: WP_044090146.1

8. Ethanolamine transport via diffusion  extracellular
   Ethanolamine [extracellular space] <-> Ethanolamine [cytosol]

9. Glycerol transport via channel
   Glycerol [cytosol] <-> Glycerol [extracellular space]
   Genes: WP_044089350.1

10. Glycine reversible transport via proton symport
   Glycine [extracellular space] + H+ [extracellular space] <-> Glycine [cytosol] + H+ [cytosol]
   Genes: WP_044090577.1

11. Guanosine transport in via proton symport
   Guanosine [extracellular space] + H+ [extracellular space] -> Guanosine [cytosol] + H+ [cytosol]
   Genes: WP_044090146.1

12. Guanine reversible transport via proton symport
   Guanine [extracellular space] + H+ [extracellular space] -> Guanine [cytosol] + H+ [cytosol]
   Genes: WP_044089146.1

13. H2O transport via diffusion
   H2O [extracellular space] <-> H2O [cytosol]
   Genes: WP_044088200.1 (can also be spontaneous)

14. H2St
   Hydrogen sulfide [extracellular space] <-> Hydrogen sulfide [cytosol]
   Genes: none (spontaneous)

15. Hypoxanthine reversible transport via proton symport
   H+ [extracellular space] + Hypoxanthine [extracellular space] -> H+ [cytosol] + Hypoxanthine [cytosol]
   Genes: WP_044089146.1

16. Potassium reversible transport  via proton symport
   H+ [extracellular space] + Potassium [extracellular space] -> H+ [cytosol] + Potassium [cytosol]
   Genes: WP_044088575.1 or WP_081886688.1 or (WP_044088575.1 and WP_052382062.1)

17. Melibiose transport in via symport
   H+ [extracellular space] + Melibiose [extracellular space] -> H+ [cytosol] + Melibiose [cytosol]
   Genes: WP_044088982.1

18. Sodium proton antiporter  HNA is 11
   Sodium [cytosol] + H+ [extracellular space] -> H+ [cytosol] + Sodium [extracellular space]
   Genes: WP_044090282.1

19. Sodium proton antiporter (H:NA is 1.5)
   2 Sodium [cytosol] + 3 H+ [extracellular space] -> 3 H+ [cytosol] + 2 Sodium [extracellular space]
   Genes: WP_044090282.1

20. Nicotinamide acid uptake
   Nicotinamide [extracellular space] -> Nicotinamide [cytosol]

21. Ammonia reversible transport
   Ammonium [extracellular space] <-> Ammonium [cytosol]
   Genes: WP_044089332.1 (can also be spontaneous)

22. O2 transport  diffusion
   O2 [extracellular space] <-> O2 [cytosol]
   Genes: none (spontaneous)

23. Pantothenate reversible transport via proton symport
   H+ [extracellular space] + (R)-Pantothenate [extracellular space] <-> H+ [cytosol] + (R)-Pantothenate [cytosol]

24. L proline reversible transport via proton symport
   H+ [extracellular space] + L-Proline [extracellular space] <-> H+ [cytosol] + L-Proline [cytosol]
   Genes: WP_044090573.1 or WP_044090681.1

25. Na+/Proline-L symporter
   Sodium [extracellular space] + L-Proline [extracellular space] -> Sodium [cytosol] + L-Proline [cytosol]
   Genes: WP_044090681.1

26. Putrescine/ornithine antiporter
   Ornithine [cytosol] + Putrescine [extracellular space] <-> Putrescine [cytosol] + Ornithine [extracellular space]

27. Spermidine transport out via proton antiport
   Spermidine [cytosol] + H+ [extracellular space] -> H+ [cytosol] + Spermidine [extracellular space]
   Genes: WP_044090294.1

28. Succinate transport via proton symport
   H+ [extracellular space] + Succinate [extracellular space] <-> H+ [cytosol] + Succinate [cytosol]

29. Xanthosine transport in via proton symport
   H+ [extracellular space] + Xanthosine [extracellular space] <-> H+ [cytosol] + Xanthosine [cytosol]
   Genes: WP_044090146.1

Subsystem: Transport, extracellular